Organism: Caloramator quimbayensis. Proteins placed by automatic annotation (unreviewed entries).

Member: cysteine desulfurase (EC 2.8.1.7). Genes: iscS (SAMN05443428_10491, A0A1T4WWV9)
  (sulfur carrier)-H + L-cysteine = (sulfur carrier)-SH + L-alanine [RHEA:43892]

Pathway: iron-sulfur cluster biosynthesis (cofactor biosynthesis) in Caloramator quimbayensis.
